UDP-N-acetyl-alpha-D-glucosamine biosynthesis in Catellatospora coxensis

Class: Nucleotide-sugar biosynthesis. Proteins placed by automatic annotation (unreviewed entries).

Sub-pathway: UDP-N-acetyl-alpha-D-glucosamine from N-acetyl-alpha-D-glucosamine 1-phosphate
Step 1 of 1: UDP-N-acetylglucosamine diphosphorylase (EC 2.7.7.23); glucosamine-1-phosphate N-acetyltransferase (EC 2.3.1.157). Genes: glmU (Cco03nite_73460, A0A8J3PD36)
  N-acetyl-alpha-D-glucosamine 1-phosphate + UTP + H(+) = UDP-N-acetyl-alpha-D-glucosamine + diphosphate [RHEA:13509]
  alpha-D-glucosamine 1-phosphate + acetyl-CoA = N-acetyl-alpha-D-glucosamine 1-phosphate + CoA + H(+) [RHEA:13725]
